A KEGG organism pathway
Organism: Leuresthes tenuis (California grunion) (Eukaryotes > Animals > Fishes > other Teleostei)
Derived from the reference map by orthology, which does not show that the pathway is active here.
Only part of this genome's gene assignments is listed here.

[Interactions and regulation (reference wiring, genes placed by orthology)]
  Key: -> activation, -| inhibition, => induced expression, =| repressed expression, --- binding, -+- dissociation, ..> indirect effect, -/- lost interaction, ... state change.
  sec13/sec31a/sec31b --- sec23a group (sec23a, sec23b, sec24c, sec24a, sec24d, sec24b, 140309497 [SEC24]); sar1aa/sar1b/sar1ab
  ero1a -> p4hb group (p4hb, pdia4, pdia6, txndc5)
  bcap31 --- the complex of ssr1/ssr4/140303609 [SSR1] + sec61a1a/sec61b/140303800 [SEC61A]
  svip -| ubxn1/ubxn4/nsfl1c
  svip --- vcp/140305551 [VCP]
  ubxn1/ubxn4/nsfl1c --- vcp/140305551 [VCP]
  eif2ak3 -> eif2s1b (phosphorylation)
  eif2ak3 -> nfe2l2a
  eif2s1b -> atf4b/atf4a
  atf4b/atf4a -> ddit3
  ddit3 -| bcl2b/140284965 [BCL2]
  nfe2l2a -> ddit3
  wfs1a/wfs1b -| atf6/atf6b
  atf6/atf6b -> ddit3
  ern1/ern2 -> traf2b/traf2a/140277057 [TRAF2]; xbp1
  traf2b/traf2a/140277057 [TRAF2] -> map3k5/140316127 [MAP3K5]
  map3k5/140316127 [MAP3K5] -> map2k7
  map2k7 -> mapk10 group (mapk10, mapk8b, mapk8a, mapk9)
  xbp1 -> ddit3
  bcl2b/140284965 [BCL2] -| baxa/140302258 [BAX]
  baxa/140302258 [BAX] -> 140305230 [CAPN2]

[Genes]
  ost4 (140267185): dolichyl-diphosphooligosaccharide---protein glycosyltransferase subunit 4 [K00730]
  mogs (140305951): mannosyl-oligosaccharide glucosidase [K01228; EC 3.2.1.106]
  man1a1 (140267490): mannosyl-oligosaccharide alpha-1,2-mannosidase [K01230; EC 3.2.1.113]
  140316109: mannosyl-oligosaccharide alpha-1,2-mannosidase [K01230; EC 3.2.1.113]
  man1a2 (140319683): mannosyl-oligosaccharide alpha-1,2-mannosidase [K01230; EC 3.2.1.113]
  baxa (140273331): apoptosis regulator BAX [K02159]
  140302258: apoptosis regulator BAX [K02159]
  bcl2b (140269290): apoptosis regulator Bcl-2 [K02161]
  140284965: apoptosis regulator Bcl-2 [K02161]
  skp1 (140279971): S-phase kinase-associated protein 1 [K03094]
  140277057: TNF receptor-associated factor 2 [K03173; EC 2.3.2.27]
  traf2b (140277360): TNF receptor-associated factor 2 [K03173; EC 2.3.2.27]
  traf2a (140309357): TNF receptor-associated factor 2 [K03173; EC 2.3.2.27]
  eif2s1b (140267528): translation initiation factor 2 subunit 1 [K03237]
  140284522: cullin 1 [K03347]
  140305230: calpain-2 [K03853; EC 3.4.22.53]
  rbx1 (140273779): E3 ubiquitin-protein ligase RBX1 [K03868; EC 2.3.2.32]
  atf4b (140272895): cyclic AMP-dependent transcription factor ATF-4 [K04374]
  atf4a (140305690): cyclic AMP-dependent transcription factor ATF-4 [K04374]
  map3k5 (140267480): mitogen-activated protein kinase kinase kinase 5 [K04426; EC 2.7.11.25]
  140316127: mitogen-activated protein kinase kinase kinase 5 [K04426; EC 2.7.11.25]
  map2k7 (140304734): mitogen-activated protein kinase kinase 7 [K04431; EC 2.7.12.2]
  mapk10 (140276875): mitogen-activated protein kinase 8/9/10 (c-Jun N-terminal kinase) [K04440; EC 2.7.11.24]
  mapk8b (140277983): mitogen-activated protein kinase 8/9/10 (c-Jun N-terminal kinase) [K04440; EC 2.7.11.24]
  mapk8a (140313089): mitogen-activated protein kinase 8/9/10 (c-Jun N-terminal kinase) [K04440; EC 2.7.11.24]
  mapk9 (140318150): mitogen-activated protein kinase 8/9/10 (c-Jun N-terminal kinase) [K04440; EC 2.7.11.24]
  ddit3 (140303182): DNA damage-inducible transcript 3 [K04452]
  ubqln4 (140274659): ubiquilin [K04523]
  140309799: ubiquilin [K04523]
  ube2j2 (140303669): ubiquitin-conjugating enzyme E2 J2 [K04554; EC 2.3.2.23]
  ssr4 (140271793): translocon-associated protein subunit delta [K04571]
  ganabb (140317999): mannosyl-oligosaccharide alpha-1,3-glucosidase [K05546; EC 3.2.1.207]
  nfe2l2a (140319402): nuclear factor erythroid 2-related factor 2 [K05638]
  140270033: ubiquitin-conjugating enzyme E2 D2-like isoform X1 [K06689; EC 2.3.2.23]
  mbtps2 (140284679): S2P endopeptidase [K07765; EC 3.4.24.85]
  sar1aa (140278783): GTP-binding protein SAR1 [K07953; EC 3.6.5.-]
  sar1b (140280429): GTP-binding protein SAR1 [K07953; EC 3.6.5.-]
  sar1ab (140312991): GTP-binding protein SAR1 [K07953; EC 3.6.5.-]
  pdia8 (140275221): protein disulfide-isomerase A3 [K08056; EC 5.3.4.1]
  pdia3 (140307443): protein disulfide-isomerase A3 [K08056; EC 5.3.4.1]
  calr3b (140269498): calreticulin [K08057]
  calr (140311939): calreticulin [K08057]
  mbtps1 (140307698): membrane-bound transcription factor site-1 protease [K08653; EC 3.4.21.112]
  ern1 (140272645): serine/threonine-protein kinase/endoribonuclease IRE1 [K08852; EC 2.7.11.1, 3.1.26.-]
  ern2 (140305779): serine/threonine-protein kinase/endoribonuclease IRE1 [K08852; EC 2.7.11.1, 3.1.26.-]
  eif2ak3 (140269736): eukaryotic translation initiation factor 2-alpha kinase 3 [K08860; EC 2.7.11.1]
  xbp1 (140309513): X box-binding protein 1 [K09027]
  atf6b (140274804): cyclic AMP-dependent transcription factor ATF-6 beta [K09049]
  atf6 (140312002): cyclic AMP-dependent transcription factor ATF-6 alpha [K09054]
  sec61b (140316487): protein transport protein SEC61 subunit beta [K09481]
  hsp90b1 (140307296): heat shock protein 90kDa beta [K09487]
  hspa5 (140276953): endoplasmic reticulum chaperone BiP [K09490; EC 5.6.1.10]
  140276954: endoplasmic reticulum chaperone BiP [K09490; EC 5.6.1.10]
  dnaja1 (140305990): DnaJ homolog subfamily A member 1 [K09502]
  dnaja2a (140302200): DnaJ homolog subfamily A member 2 [K09503]
  dnaja2b (140307032): DnaJ homolog subfamily A member 2 [K09503]
  dnajb1a (140273998): DnaJ homolog subfamily B member 1 [K09507]
  dnajb1b (140305552): DnaJ homolog subfamily B member 1 [K09507]
  dnajb2 (140319543): DnaJ homolog subfamily B member 2 [K09508]
  dnajb11 (140319742): DnaJ homolog subfamily B member 11 [K09517]
  dnajc3b (140281569): DnaJ homolog subfamily C member 3 [K09523]
  dnajc3a (140319381): DnaJ homolog subfamily C member 3 [K09523]
  dnajc5ga (140267032): DnaJ homolog subfamily C member 5 [K09525]
  dnajc5b (140269049): DnaJ homolog subfamily C member 5 [K09525]
  dnajc5gb (140270849): DnaJ homolog subfamily C member 5 [K09525]
  dnajc5aa (140271866): DnaJ homolog subfamily C member 5 [K09525]
  140272448: DnaJ homolog subfamily C member 5 [K09525]
  dnajc10 (140319651): DnaJ homolog subfamily C member 10 [K09530; EC 1.8.4.-]
  sec63 (140266863): translocation protein SEC63 [K09540]
  140279691: crystallin, alpha B [K09542]
  hspb6 (140316635): crystallin, alpha B [K09542]
  bag1 (140268734): BCL2-associated athanogene 1 [K09555]
  bag2 (140313144): BCL2-associated athanogene 2 [K09556]
  140273790: STIP1 homology and U-box containing protein 1 [K09561; EC 2.3.2.27]
  stub1 (140278221): STIP1 homology and U-box containing protein 1 [K09561; EC 2.3.2.27]
  hspbp1 (140273513): hsp70-interacting protein [K09562]
  p4hb (140305352): protein disulfide-isomerase A1 [K09580; EC 5.3.4.1]
  pdia4 (140284758): protein disulfide-isomerase A4 [K09582; EC 5.3.4.1]
  pdia6 (140266649): protein disulfide-isomerase A6 [K09584; EC 5.3.4.1]
  lman2 (140317662): lectin, mannose-binding 2 [K10082]
  edem1 (140303299): ER degradation enhancer, mannosidase alpha-like 1 [K10084]
  edem2 (140272216): ER degradation enhancer, mannosidase alpha-like 2 [K10085]
  140277239: ER degradation enhancer, mannosidase alpha-like 3 [K10086]
  edem3 (140312059): ER degradation enhancer, mannosidase alpha-like 3 [K10086]
  os9 (140303509): protein OS-9 [K10088]
  fbxo2 (140304227): F-box protein 2 [K10099]
  140271239: F-box protein 6 [K10100]
  ube2g1b (140276614): ubiquitin-conjugating enzyme E2 G1 [K10575; EC 2.3.2.23]
  ube2g1a (140279692): ubiquitin-conjugating enzyme E2 G1 [K10575; EC 2.3.2.23]
  140310284: ubiquitin-conjugating enzyme E2 G1 [K10575; EC 2.3.2.23]
  ube4b (140271955): ubiquitin conjugation factor E4 B [K10597; EC 2.3.2.27]
  syvn1 (140318389): E3 ubiquitin-protein ligase synoviolin [K10601; EC 2.3.2.27]
  140301708: E3 ubiquitin-protein ligase AMFR [K10636; EC 2.3.2.36]
  rad23aa (140272842): UV excision repair protein RAD23 [K10839]
  rad23b (140277315): UV excision repair protein RAD23 [K10839]
  ero1a (140302360): ERO1-like protein alpha [K10950; EC 1.8.4.-]
  sec61a1a (140303475): protein transport protein SEC61 subunit alpha [K10956]
  140303800: protein transport protein SEC61 subunit alpha [K10956]
  uggt1 (140270462): UDP-glucose:glycoprotein glucosyltransferase [K11718; EC 2.4.1.-]
  uggt2 (140319382): UDP-glucose:glycoprotein glucosyltransferase [K11718; EC 2.4.1.-]
  atxn3 (140270307): ataxin-3 [K11863; EC 3.4.22.-]
  sec62 (140268400): translocation protein SEC62 [K12275]
  rpn1 (140303806): dolichyl-diphosphooligosaccharide---protein glycosyltransferase subunit 1 (ribophorin I) [K12666]
  rpn2 (140303905): dolichyl-diphosphooligosaccharide---protein glycosyltransferase subunit 2 (ribophorin II) [K12667]
  ddost (140271498): dolichyl-diphosphooligosaccharide---protein glycosyltransferase subunit DDOST/WBP1 [K12670]
  ssr1 (140284351): translocon-associated protein subunit alpha [K13249]
  140303609: translocon-associated protein subunit alpha [K13249]
  140305551: transitional endoplasmic reticulum ATPase [K13525]
  vcp (140309947): transitional endoplasmic reticulum ATPase [K13525]
  txndc5 (140284446): thioredoxin domain-containing protein 5 [K13984; EC 5.3.4.1]
  derl2 (140276653): Derlin-2/3 [K13989]
  rrbp1a (140313198): ribosome-binding protein 1 [K14000]
  sec13 (140302988): protein transport protein SEC13 [K14004]
  sec31a (140277208): protein transport protein SEC31 [K14005]
  sec31b (140277961): protein transport protein SEC31 [K14005]
  sec23a (140270347): protein transport protein SEC23 [K14006]
  sec23b (140305486): protein transport protein SEC23 [K14006]
  sec24c (140278666): protein transport protein SEC24 [K14007]
  sec24a (140279213): protein transport protein SEC24 [K14007]
  sec24d (140281856): protein transport protein SEC24 [K14007]
  140309497: protein transport protein SEC24 [K14007]
  sec24b (140317679): protein transport protein SEC24 [K14007]
  erlec1 (140313167): endoplasmic reticulum lectin 1 [K14008]
  bcap31 (140271953): B-cell receptor-associated protein 31 [K14009]
  140272453: translocating chain-associated membrane protein 1 [K14010]
  tram1 (140284618): translocating chain-associated membrane protein 1 [K14010]
  nsfl1c (140271425): UBX domain-containing protein 1 [K14012]
  svip (140307225): small VCP/p97-interacting protein [K14014]
  ufd1l (140309649): ubiquitin fusion degradation protein 1 [K14016]
  plaa (140281765): phospholipase A-2-activating protein [K14018]
  wfs1a (140305081): wolfamin [K14020]
  wfs1b (140318057): wolfamin [K14020]
  selenos (140302271): selenoprotein S [K14025]
  sel1l (140267027): SEL1 protein [K14026]
  herpud1 (140307653): homocysteine-responsive endoplasmic reticulum-resident ubiquitin-like domain member 1 protein [K14027]
  man1b1a (140276807): endoplasmic reticulum Man9GlcNAc2 1,2-alpha-mannosidase [K23741; EC 3.2.1.209]
  man1b1b (140310309): endoplasmic reticulum Man9GlcNAc2 1,2-alpha-mannosidase [K23741; EC 3.2.1.209]
  ubxn1 (140318002): UBX domain-containing protein 1/4 [K24348]
  ubxn4 (140320038): UBX domain-containing protein 1/4 [K24348]
  ostc (140281974): oligosaccharyltransferase complex subunit OSTC [K26501]
  tmem258 (140307183): transmembrane protein 258 [K26502]
  krtcap2 (140316402): dolichyl-diphosphooligosaccharide--protein glycosyltransferase subunit KCP2 [K28202]

The pathway described above: Protein processing in endoplasmic reticulum - Leuresthes tenuis (California grunion)
KEGG pathway ltu04141
Class: Genetic Information Processing > Folding, sorting and degradation

The endoplasmic reticulum (ER) is a subcellular organelle where proteins are folded with the help of lumenal chaperones. Newly synthesized peptides enter the ER via the sec61 pore and are glycosylated. Correctly folded proteins are packaged into transport vesicles that shuttle them to the Golgi complex. Misfolded proteins are retained within the ER lumen in complex with molecular chaperones. Proteins that are terminally misfolded bind to BiP and are directed toward degradation through the proteasome in a process called ER-associated degradation (ERAD). Accumulation of misfolded proteins in the ER causes ER stress and activates a signaling pathway called the unfolded protein response (UPR). In certain severe situations, however, the protective mechanisms activated by the UPR are not sufficient to restore normal ER function and cells die by apoptosis.
